Organism: Achromobacter insuavis. Proteins placed by automatic annotation (unreviewed entries).

Sub-pathway: AMP from ADP
Step 1 of 1: adenylate kinase (EC 2.7.4.3). Genes: adk (LMG26845_03310, A0A6J5AJE0)
  AMP + ATP = 2 ADP [RHEA:12973]

Sub-pathway: AMP from adenine
Step 1 of 1: adenine phosphoribosyltransferase (EC 2.4.2.7). Genes: apt (LMG26845_00882, A0A6J4ZPV4)
  AMP + diphosphate = 5-phospho-alpha-D-ribose 1-diphosphate + adenine [RHEA:16609]

Pathway: AMP biosynthesis via salvage pathway (purine metabolism) in Achromobacter insuavis.
